Siroheme biosynthesis in Pseudomonas abyssi

Class: Porphyrin-containing compound metabolism. Proteins placed by automatic annotation (unreviewed entries).

Sub-pathway: precorrin-2 from uroporphyrinogen III
Step 1 of 1: uroporphyrinogen-III C-methyltransferase (EC 2.1.1.107); precorrin-2 dehydrogenase (EC 1.3.1.76); sirohydrochlorin ferrochelatase (EC 4.99.1.4). Genes: cobA (CNQ84_15190, A0A2A3MF43), cysG (ASB58_07215, A0A395RAF7)
  uroporphyrinogen III + 2 S-adenosyl-L-methionine = precorrin-2 + 2 S-adenosyl-L-homocysteine + H(+) [RHEA:32459]
  precorrin-2 + NAD(+) = sirohydrochlorin + NADH + 2 H(+) [RHEA:15613]
  siroheme + 2 H(+) = sirohydrochlorin + Fe(2+) [RHEA:24360]

Not placed at a step:
Other members. Genes: cobA (CNQ84_12370, A0A2A3MGG2), ASB58_06530 (A0A395RA46)
